Clusters of the STRING functional association network
Organism: Vigna angularis
Each line gives the genes, then the name.

A0A0L9TB60, A0A0L9TCR3, A0A0L9TKT2, A0A0L9TSR9, A0A0L9TT03, A0A0L9U614, A0A0L9UMF0, A0A0L9UR64, A0A0L9URB6, A0A0L9URC1, A0A0L9URN4, A0A0L9URN9, A0A0L9V142, A0A0L9V1X0, A0A0L9V4X9, A0A0L9V766, A0A0L9VJ87, A0A0L9VKN0, A0A0L9VSC0 -> Mixed, incl. Protein BPS1, chloroplastic, and MADF domain
A0A0L9TB60, A0A0L9TCR3, A0A0L9TKT2, A0A0L9TSR9, A0A0L9U614, A0A0L9UMF0, A0A0L9URC1, A0A0L9URN4, A0A0L9URN9, A0A0L9V142, A0A0L9V766, A0A0L9VJ87 -> Mixed, incl. Protein BPS1, chloroplastic, and MADF domain
A0A0L9U614, A0A0L9URC1, A0A0L9V142, A0A0L9V766, A0A0L9VJ87 -> Mixed, incl. FCS-Like Zinc finger 10/11, and Transcription factor LHW-like
A0A0L9TT03, A0A0L9URB6, A0A0L9V1X0, A0A0L9VKN0, A0A0L9VSC0 -> Mixed, incl. SMN complex, and Uncharacterized protein At1g76660-like
A0A0L9T419, A0A0L9T4R6, A0A0L9T6N2, A0A0L9T822, A0A0L9T8Y4, A0A0L9T962, A0A0L9TCF7, A0A0L9TD26, A0A0L9TDQ7, A0A0L9TDR5, A0A0L9TER2, A0A0L9TJ32, A0A0L9TKN8, A0A0L9TLJ2, A0A0L9TMD4, A0A0L9TN55, A0A0L9TP55, A0A0L9TPP9, A0A0L9TQB8, A0A0L9TSD0, A0A0L9TSU9, A0A0L9TT99, A0A0L9TYL2, A0A0L9TZ22, A0A0L9TZB6, A0A0L9U033, A0A0L9U2A7, A0A0L9U2C4, A0A0L9U2M7, A0A0L9UB19, A0A0L9UBK5, A0A0L9UBX5, A0A0L9UDF5, A0A0L9UGI6, A0A0L9UJD0, A0A0L9UMM2, A0A0L9UY30, A0A0L9UY52, A0A0L9V0P1, A0A0L9V1M5, A0A0L9V1M9, A0A0L9V1R6, A0A0L9V2E0, A0A0L9V4T4, A0A0L9V8P5, A0A0L9V9P5, A0A0L9VAJ9, A0A0L9VCP5, A0A0L9VD30, A0A0L9VEH8, A0A0L9VF63, A0A0L9VM93, A0A0L9VRZ4 -> Mixed, incl. Pseudouridine synthase, catalytic domain superfamily, and GTP binding domain
A0A0L9TNJ8, A0A0L9UBB5, A0A0L9UH81, A0A0L9VG12, A0A0L9VRF4, A0A0L9VSY4 -> Mixed, incl. Methyl-CpG-binding domain-containing protein 8, and FCS-Like Zinc finger 10/11
A0A0L9T441, A0A0L9T4Z8, A0A0L9T974, A0A0L9TB36, A0A0L9TBJ5, A0A0L9TBW1, A0A0L9TDV4, A0A0L9TH14, A0A0L9TRF7, A0A0L9TVY7, A0A0L9TWH5, A0A0L9TY02, A0A0L9TZD1, A0A0L9TZZ3, A0A0L9U1I5, A0A0L9U2C3, A0A0L9U2X9, A0A0L9U368, A0A0L9U7Z2, A0A0L9U889, A0A0L9UG74, A0A0L9UHE0, A0A0L9UHT1, A0A0L9UIC7, A0A0L9UIE0, A0A0L9UIP5, A0A0L9UMI8, A0A0L9UN58, A0A0L9UNN2, A0A0L9UQ93, A0A0L9UTM0, A0A0L9UWK1, A0A0L9V1S9, A0A0L9V676, A0A0L9V756, A0A0L9V761, A0A0L9V774, A0A0L9VC16, A0A0L9VPX0, A0A0L9VQ09 -> Mixed, incl. Domain of unknown function DUF3741, and Protein BPS1, chloroplastic
A0A0L9T441, A0A0L9T4Z8, A0A0L9T974, A0A0L9TB36, A0A0L9TBW1, A0A0L9TDV4, A0A0L9TH14, A0A0L9TRF7, A0A0L9TWH5, A0A0L9TY02, A0A0L9TZD1, A0A0L9TZZ3, A0A0L9U1I5, A0A0L9U2C3, A0A0L9U2X9, A0A0L9U368, A0A0L9U7Z2, A0A0L9UHE0, A0A0L9UHT1, A0A0L9UIC7, A0A0L9UIE0, A0A0L9UIP5, A0A0L9UMI8, A0A0L9UNN2, A0A0L9UQ93, A0A0L9UTM0, A0A0L9V1S9, A0A0L9V676, A0A0L9V756, A0A0L9V761, A0A0L9V774, A0A0L9VC16, A0A0L9VPX0, A0A0L9VQ09 -> Mixed, incl. Domain of unknown function DUF3741, and Protein BPS1, chloroplastic
A0A0L9T441, A0A0L9T4Z8, A0A0L9TB36, A0A0L9TBW1, A0A0L9TDV4, A0A0L9TWH5, A0A0L9TY02, A0A0L9U2C3, A0A0L9U368, A0A0L9U7Z2, A0A0L9UHT1, A0A0L9UIC7, A0A0L9UMI8, A0A0L9UNN2, A0A0L9UQ93, A0A0L9UTM0, A0A0L9V1S9, A0A0L9V676, A0A0L9V756, A0A0L9V761, A0A0L9V774, A0A0L9VC16, A0A0L9VQ09 -> Mixed, incl. Domain of unknown function DUF3741, and Protein of unknown function DUF3527
A0A0L9TB36, A0A0L9TBW1, A0A0L9TWH5, A0A0L9TY02, A0A0L9U2C3, A0A0L9U368, A0A0L9U7Z2, A0A0L9UHT1, A0A0L9UIC7, A0A0L9UMI8, A0A0L9UNN2, A0A0L9UQ93, A0A0L9UTM0, A0A0L9V676, A0A0L9V774, A0A0L9VQ09 -> Mixed, incl. Domain of unknown function DUF3741, and Protein of unknown function DUF3527
A0A0L9U368, A0A0L9U7Z2, A0A0L9UIC7, A0A0L9UQ93, A0A0L9UTM0, A0A0L9VQ09 -> Mixed, incl. Domain of unknown function DUF3741, and Protein of unknown function DUF863, plant
A0A0L9TBW1, A0A0L9TWH5, A0A0L9TY02, A0A0L9UHT1, A0A0L9UMI8, A0A0L9UNN2, A0A0L9V676 -> Mixed, incl. Domain of unknown function DUF3741, and Protein N-terminus binding
A0A0L9T419, A0A0L9T4R6, A0A0L9T8Y4, A0A0L9T962, A0A0L9TCF7, A0A0L9TD26, A0A0L9TDQ7, A0A0L9TDR5, A0A0L9TKN8, A0A0L9TN55, A0A0L9TPP9, A0A0L9TSU9, A0A0L9TYL2, A0A0L9TZ22, A0A0L9U2A7, A0A0L9U2C4, A0A0L9UB19, A0A0L9UDF5, A0A0L9V1M5, A0A0L9V1R6, A0A0L9VAJ9, A0A0L9VCP5, A0A0L9VD30, A0A0L9VEH8, A0A0L9VF63, A0A0L9VM93, A0A0L9VRZ4 -> Mixed, incl. RNA pseudouridylate synthase, and Alpha/beta knot methyltransferases
A0A0L9T441, A0A0L9TDV4, A0A0L9V1S9, A0A0L9V756, A0A0L9V761 -> Mixed, incl. Protein N-terminus binding, and Protein of unknown function (DUF677)
A0A0L9T974, A0A0L9TH14, A0A0L9TRF7, A0A0L9TZZ3, A0A0L9U1I5, A0A0L9U2X9, A0A0L9UHE0, A0A0L9UIE0, A0A0L9UIP5, A0A0L9VPX0 -> Mixed, incl. CRIB domain-containing protein RIC2/4, and Protein LONGIFOLIA 1/2
A0A0L9T974, A0A0L9TZZ3, A0A0L9U1I5, A0A0L9UHE0, A0A0L9VPX0 -> Mixed, incl. Protein of unknown function DUF3527, and Protein Networked (NET), actin-binding (NAB) domain
A0A0L9TBJ5, A0A0L9TVY7, A0A0L9U889, A0A0L9UG74, A0A0L9UN58, A0A0L9UWK1 -> Mixed, incl. Protein of unknown function DUF1635, and ANTH domain
A0A0L9T419, A0A0L9T4R6, A0A0L9T8Y4, A0A0L9T962, A0A0L9TCF7, A0A0L9TD26, A0A0L9TDQ7, A0A0L9TDR5, A0A0L9TKN8, A0A0L9TN55, A0A0L9TPP9, A0A0L9TSU9, A0A0L9TYL2, A0A0L9TZ22, A0A0L9U2A7, A0A0L9UB19, A0A0L9V1M5, A0A0L9V1R6, A0A0L9VCP5, A0A0L9VD30, A0A0L9VM93, A0A0L9VRZ4 -> Mixed, incl. Alpha/beta knot methyltransferases, and Negative regulation of ribosome biogenesis
A0A0L9T6U0, A0A0L9T9Z0, A0A0L9TAI9, A0A0L9TH11, A0A0L9TKN0, A0A0L9TL53, A0A0L9TRL0, A0A0L9TZ32, A0A0L9TZN6, A0A0L9U0G5, A0A0L9U0U5, A0A0L9U3I4, A0A0L9U4J8, A0A0L9U5P2, A0A0L9UAE5, A0A0L9UBJ5, A0A0L9UCC0, A0A0L9UET9, A0A0L9UFV0, A0A0L9UJ04, A0A0L9UKG1, A0A0L9UP09, A0A0L9UUG5, A0A0L9V223, A0A0L9VH80, A0A0L9VHS7 -> Mostly uncharacterized, incl. Carpel morphogenesis, and Transcription factor bHLH95-like, basic helix-loop-helix domain
A0A0L9T9Z0, A0A0L9TH11, A0A0L9TKN0, A0A0L9TL53, A0A0L9TZ32, A0A0L9TZN6, A0A0L9U3I4, A0A0L9U5P2, A0A0L9UET9, A0A0L9UKG1, A0A0L9UP09, A0A0L9UUG5, A0A0L9V223, A0A0L9VH80, A0A0L9VHS7 -> Mixed, incl. Carpel morphogenesis, and Uncharacterized protein At3g49055-like
A0A0L9T9Z0, A0A0L9TL53, A0A0L9U5P2, A0A0L9UKG1, A0A0L9UUG5 -> Mixed, incl. Associated with HOX, and Carpel morphogenesis
A0A0L9T419, A0A0L9T4R6, A0A0L9T8Y4, A0A0L9T962, A0A0L9TCF7, A0A0L9TD26, A0A0L9TDQ7, A0A0L9TDR5, A0A0L9TKN8, A0A0L9TN55, A0A0L9TSU9, A0A0L9TYL2, A0A0L9U2A7, A0A0L9VCP5, A0A0L9VD30, A0A0L9VM93, A0A0L9VRZ4 -> Mixed, incl. SpoU rRNA Methylase family, and Negative regulation of ribosome biogenesis
A0A0L9TKN0, A0A0L9U3I4, A0A0L9UET9, A0A0L9UP09, A0A0L9V223 -> Mixed, incl. DNA-binding domain, and Regulation of exocyst localization
A0A0L9T6U0, A0A0L9TAI9, A0A0L9TRL0, A0A0L9U0G5, A0A0L9UAE5, A0A0L9UFV0, A0A0L9UJ04 -> Mixed, incl. Zinc-finger CCCH domain, and Transcription factor SAC51-like
A0A0L9T419, A0A0L9T8Y4, A0A0L9TCF7, A0A0L9TD26, A0A0L9TDQ7, A0A0L9TDR5, A0A0L9TN55, A0A0L9TSU9, A0A0L9U2A7, A0A0L9VCP5, A0A0L9VD30, A0A0L9VM93 -> Mixed, incl. SpoU rRNA Methylase family, and Negative regulation of ribosome biogenesis
A0A0L9T7N7, A0A0L9T9T0, A0A0L9TC41, A0A0L9TDK2, A0A0L9TF82, A0A0L9TGT0, A0A0L9THX8, A0A0L9TKB5, A0A0L9TLY9, A0A0L9TP73, A0A0L9TPZ9, A0A0L9TQJ0, A0A0L9TQX0, A0A0L9TQY3, A0A0L9TR62, A0A0L9TRP9, A0A0L9TSN2, A0A0L9TU00, A0A0L9TUZ2, A0A0L9TX23, A0A0L9U2D6, A0A0L9U5U7, A0A0L9U7I4, A0A0L9UCC3, A0A0L9UES5, A0A0L9UH02, A0A0L9UP30, A0A0L9UPQ9, A0A0L9UPT8, A0A0L9UU13, A0A0L9UU55, A0A0L9UVM6, A0A0L9UX30, A0A0L9V0Y2, A0A0L9V1U6, A0A0L9V2Q6, A0A0L9V652, A0A0L9V9S5, A0A0L9V9T0, A0A0L9VA36, A0A0L9VDG7, A0A0L9VE74, A0A0L9VED9, A0A0L9VF24, A0A0L9VFL3, A0A0L9VFP1, A0A0L9VGK3, A0A0L9VHY8, A0A0L9VJB7, A0A0L9VPY2, A0A0L9VR30, A0A0L9VRB4, A0A0L9VRS3, A0A0L9VRY7, A0A0L9VSV3 -> Mostly uncharacterized, incl. Protein of unknown function (DUF4005), and FR47-like protein
A0A0L9T9T0, A0A0L9TC41, A0A0L9TDK2, A0A0L9TKB5, A0A0L9TP73, A0A0L9TPZ9, A0A0L9TQY3, A0A0L9TSN2, A0A0L9TUZ2, A0A0L9TX23, A0A0L9U5U7, A0A0L9U7I4, A0A0L9UES5, A0A0L9UH02, A0A0L9UP30, A0A0L9UU13, A0A0L9UU55, A0A0L9UX30, A0A0L9V1U6, A0A0L9V2Q6, A0A0L9VA36, A0A0L9VDG7, A0A0L9VE74, A0A0L9VED9, A0A0L9VF24, A0A0L9VFP1, A0A0L9VGK3, A0A0L9VHY8, A0A0L9VJB7, A0A0L9VR30, A0A0L9VRB4, A0A0L9VRS3 -> Mostly uncharacterized, incl. FR47-like protein, and Protein of unknown function DUF1639
A0A0L9TC41, A0A0L9TP73, A0A0L9TPZ9, A0A0L9TQY3, A0A0L9TUZ2, A0A0L9TX23, A0A0L9UH02, A0A0L9UP30, A0A0L9UX30, A0A0L9V1U6, A0A0L9V2Q6, A0A0L9VA36, A0A0L9VDG7, A0A0L9VF24, A0A0L9VFP1, A0A0L9VGK3, A0A0L9VJB7, A0A0L9VRS3 -> Mixed, incl. Protein of unknown function DUF1639, and Flowering
A0A0L9TC41, A0A0L9TPZ9, A0A0L9TQY3, A0A0L9UH02, A0A0L9V1U6, A0A0L9V2Q6, A0A0L9VDG7, A0A0L9VGK3, A0A0L9VJB7, A0A0L9VRS3 -> Mixed, incl. Protein of unknown function DUF1639, and L10-interacting MYB domain-containing protein
A0A0L9TC41, A0A0L9TPZ9, A0A0L9V2Q6, A0A0L9VJB7, A0A0L9VRS3 -> Mixed, incl. L10-interacting MYB domain-containing protein, and Protein of unknown function DUF1639
A0A0L9T8Y4, A0A0L9TD26, A0A0L9TDR5, A0A0L9TN55, A0A0L9VD30 -> Mixed, incl. SpoU rRNA Methylase family, and Negative regulation of ribosome biogenesis
A0A0L9TQY3, A0A0L9UH02, A0A0L9V1U6, A0A0L9VDG7, A0A0L9VGK3 -> Mixed, incl. Protein of unknown function DUF1639, and Polyketide cyclase / dehydrase and lipid transport
A0A0L9TP73, A0A0L9TX23, A0A0L9UP30, A0A0L9UX30, A0A0L9VF24, A0A0L9VFP1 -> Mixed, incl. Flowering, and Protein of unknown function DUF1685
A0A0L9T9T0, A0A0L9TDK2, A0A0L9TKB5, A0A0L9TSN2, A0A0L9U5U7, A0A0L9U7I4, A0A0L9UES5, A0A0L9UU13, A0A0L9UU55, A0A0L9VE74, A0A0L9VED9, A0A0L9VHY8, A0A0L9VR30, A0A0L9VRB4 -> Mixed, incl. FR47-like protein, and Basic helix-loop-helix leucine zipper transcription factor
A0A0L9TSN2, A0A0L9U7I4, A0A0L9UU13, A0A0L9UU55, A0A0L9VED9, A0A0L9VR30 -> Mixed, incl. FR47-like protein, and Transcription factor FAMA/SPEECHLESS/MUTE
A0A0L9T7N7, A0A0L9TF82, A0A0L9TGT0, A0A0L9THX8, A0A0L9TLY9, A0A0L9TQJ0, A0A0L9TQX0, A0A0L9TR62, A0A0L9TRP9, A0A0L9TU00, A0A0L9U2D6, A0A0L9UCC3, A0A0L9UPQ9, A0A0L9UPT8, A0A0L9UVM6, A0A0L9V0Y2, A0A0L9V652, A0A0L9V9S5, A0A0L9V9T0, A0A0L9VFL3, A0A0L9VPY2, A0A0L9VRY7, A0A0L9VSV3 -> Mixed, incl. Protein of unknown function (DUF4005), and Uncharacterized protein At1g76660-like
A0A0L9T7N7, A0A0L9THX8, A0A0L9TQX0, A0A0L9TR62, A0A0L9U2D6, A0A0L9UCC3, A0A0L9UPQ9, A0A0L9V0Y2, A0A0L9V652, A0A0L9V9T0, A0A0L9VPY2, A0A0L9VRY7 -> Mixed, incl. Uncharacterized protein At1g76660-like, and DRM complex
A0A0L9TQX0, A0A0L9U2D6, A0A0L9UPQ9, A0A0L9V652, A0A0L9V9T0, A0A0L9VPY2, A0A0L9VRY7 -> Mixed, incl. Uncharacterized protein At1g76660-like, and Response to copper ion
A0A0L9T7N7, A0A0L9THX8, A0A0L9TR62, A0A0L9UCC3, A0A0L9V0Y2 -> DRM complex, and ENT domain
A0A0L9TF82, A0A0L9TGT0, A0A0L9TLY9, A0A0L9TQJ0, A0A0L9TRP9, A0A0L9TU00, A0A0L9UPT8, A0A0L9UVM6, A0A0L9V9S5, A0A0L9VFL3, A0A0L9VSV3 -> Protein of unknown function (DUF4005), and Short calmodulin-binding motif containing conserved Ile and Gln residues.
